L-leucine biosynthesis in Streptococcus ictaluri 707-05

Class: Amino-acid biosynthesis. Proteins placed by automatic annotation (unreviewed entries).

Sub-pathway: L-leucine from 3-methyl-2-oxobutanoate
Step 4 of 4: branched-chain-amino-acid transaminase (EC 2.6.1.42). Genes: ilvE (STRIC_1064, G5K2Q1)
  L-leucine + 2-oxoglutarate = 4-methyl-2-oxopentanoate + L-glutamate [RHEA:18321]
  L-valine + 2-oxoglutarate = 3-methyl-2-oxobutanoate + L-glutamate [RHEA:24813]
  L-isoleucine + 2-oxoglutarate = (S)-3-methyl-2-oxopentanoate + L-glutamate [RHEA:24801]
